AGORA2 Roseburia hominis ERR1022292: Transport, extracellular (part 1 of 2)
Organism: Roseburia hominis ERR1022292
143 reactions and 195 genes.

1. 4-aminobenzoic acid transport via proton symport (4ABZt2)
   4-Aminobenzoate [extracellular space] + H+ [extracellular space] → 4-Aminobenzoate [cytosol] + H+ [cytosol]

2. Acetaldehyde Reversible Transport (ACALDt)
   Acetaldehyde [extracellular space] ⇌ Acetaldehyde [cytosol]

3. N-Acetyl-D-glucosamine transport via PEP:Pyr PTS (ACGApts), EC 2.7.1.69
   N-acetyl-D-glucosamine [extracellular space] + Phosphoenolpyruvate [cytosol] → N-acetyl-D-glucosamine 6-phosphate(2-) [cytosol] + Pyruvate [cytosol]
   Genes: (ERR1022292.contigs.RAST.CDS.2797 or ERR1022292.contigs.RAST.CDS.5177) and (ERR1022292.contigs.RAST.CDS.5177 or ERR1022292.contigs.RAST.CDS.2797) and unknown gene and (ERR1022292.contigs.RAST.CDS.992 or ERR1022292.contigs.RAST.CDS.1220)

4. acetate transporter (ACtr)
   Acetate [extracellular space] ⇌ Acetate [cytosol]

5. adenine transport in via proton symport (ADEt2)
   Adenine [extracellular space] + H+ [extracellular space] → Adenine [cytosol] + H+ [cytosol]

6. Adenosylcobalamin transport via ABC system (ADOCBLabc)
   Adenosylcobalamin [extracellular space] + ATP [cytosol] + H2O [cytosol] → Adenosylcobalamin [cytosol] + ADP [cytosol] + H+ [cytosol] + phosphate [cytosol]
   Genes: ERR1022292.contigs.RAST.CDS.1278 and ERR1022292.contigs.RAST.CDS.1280 and (ERR1022292.contigs.RAST.CDS.1279 or ERR1022292.contigs.RAST.CDS.2594)

7. L-alanyl-L-aspartate transport via ABC system (ALAASPabc)
   L-alanyl-L-aspartate [extracellular space] + ATP [cytosol] + H2O [cytosol] → ADP [cytosol] + L-alanyl-L-aspartate [cytosol] + H+ [cytosol] + phosphate [cytosol]
   Genes: (ERR1022292.contigs.RAST.CDS.488 or ERR1022292.contigs.RAST.CDS.480 or ERR1022292.contigs.RAST.CDS.445) or (ERR1022292.contigs.RAST.CDS.443 or ERR1022292.contigs.RAST.CDS.490 or ERR1022292.contigs.RAST.CDS.482) or (ERR1022292.contigs.RAST.CDS.481 or ERR1022292.contigs.RAST.CDS.444 or ERR1022292.contigs.RAST.CDS.489) or ERR1022292.contigs.RAST.CDS.5552 or (ERR1022292.contigs.RAST.CDS.1510 or ERR1022292.contigs.RAST.CDS.487 or ERR1022292.contigs.RAST.CDS.1549 or ERR1022292.contigs.RAST.CDS.48 or ERR1022292.contigs.RAST.CDS.441 or ERR1022292.contigs.RAST.CDS.1509 or ERR1022292.contigs.RAST.CDS.484)

8. L-alanyl-L-glutamine transport via ABC system (ALAGLNabc)
   L-alanyl-L-glutamine [extracellular space] + ATP [cytosol] + H2O [cytosol] → ADP [cytosol] + L-alanyl-L-glutamine [cytosol] + H+ [cytosol] + phosphate [cytosol]
   Genes: (ERR1022292.contigs.RAST.CDS.445 or ERR1022292.contigs.RAST.CDS.480 or ERR1022292.contigs.RAST.CDS.488) or (ERR1022292.contigs.RAST.CDS.490 or ERR1022292.contigs.RAST.CDS.443 or ERR1022292.contigs.RAST.CDS.482) or (ERR1022292.contigs.RAST.CDS.481 or ERR1022292.contigs.RAST.CDS.489 or ERR1022292.contigs.RAST.CDS.444) or ERR1022292.contigs.RAST.CDS.5552 or (ERR1022292.contigs.RAST.CDS.1509 or ERR1022292.contigs.RAST.CDS.484 or ERR1022292.contigs.RAST.CDS.1549 or ERR1022292.contigs.RAST.CDS.1510 or ERR1022292.contigs.RAST.CDS.487 or ERR1022292.contigs.RAST.CDS.441 or ERR1022292.contigs.RAST.CDS.48)

9. L-alanyl-L-glutamate transport via ABC system (ALAGLUabc)
   L-alanyl-L-glutamate [extracellular space] + ATP [cytosol] + H2O [cytosol] → ADP [cytosol] + L-alanyl-L-glutamate [cytosol] + H+ [cytosol] + phosphate [cytosol]
   Genes: (ERR1022292.contigs.RAST.CDS.488 or ERR1022292.contigs.RAST.CDS.480 or ERR1022292.contigs.RAST.CDS.445) or (ERR1022292.contigs.RAST.CDS.482 or ERR1022292.contigs.RAST.CDS.443 or ERR1022292.contigs.RAST.CDS.490) or (ERR1022292.contigs.RAST.CDS.489 or ERR1022292.contigs.RAST.CDS.444 or ERR1022292.contigs.RAST.CDS.481) or ERR1022292.contigs.RAST.CDS.5552 or (ERR1022292.contigs.RAST.CDS.1510 or ERR1022292.contigs.RAST.CDS.487 or ERR1022292.contigs.RAST.CDS.1549 or ERR1022292.contigs.RAST.CDS.441 or ERR1022292.contigs.RAST.CDS.48 or ERR1022292.contigs.RAST.CDS.1509 or ERR1022292.contigs.RAST.CDS.484)

10. L-alanylglycine transport via ABC system (ALAGLYabc)
   L-alanylglycine [extracellular space] + ATP [cytosol] + H2O [cytosol] → ADP [cytosol] + L-alanylglycine [cytosol] + H+ [cytosol] + phosphate [cytosol]
   Genes: (ERR1022292.contigs.RAST.CDS.488 or ERR1022292.contigs.RAST.CDS.445 or ERR1022292.contigs.RAST.CDS.480) or (ERR1022292.contigs.RAST.CDS.443 or ERR1022292.contigs.RAST.CDS.490 or ERR1022292.contigs.RAST.CDS.482) or (ERR1022292.contigs.RAST.CDS.444 or ERR1022292.contigs.RAST.CDS.489 or ERR1022292.contigs.RAST.CDS.481) or ERR1022292.contigs.RAST.CDS.5552 or (ERR1022292.contigs.RAST.CDS.1509 or ERR1022292.contigs.RAST.CDS.484 or ERR1022292.contigs.RAST.CDS.1510 or ERR1022292.contigs.RAST.CDS.487 or ERR1022292.contigs.RAST.CDS.1549 or ERR1022292.contigs.RAST.CDS.48 or ERR1022292.contigs.RAST.CDS.441)

11. L-alanyl-L-histidine transport via ABC system (ALAHISabc)
   L-alanyl-L-histidine [extracellular space] + ATP [cytosol] + H2O [cytosol] → ADP [cytosol] + L-alanyl-L-histidine [cytosol] + H+ [cytosol] + phosphate [cytosol]
   Genes: (ERR1022292.contigs.RAST.CDS.488 or ERR1022292.contigs.RAST.CDS.480 or ERR1022292.contigs.RAST.CDS.445) or (ERR1022292.contigs.RAST.CDS.490 or ERR1022292.contigs.RAST.CDS.443 or ERR1022292.contigs.RAST.CDS.482) or (ERR1022292.contigs.RAST.CDS.444 or ERR1022292.contigs.RAST.CDS.489 or ERR1022292.contigs.RAST.CDS.481) or ERR1022292.contigs.RAST.CDS.5552 or (ERR1022292.contigs.RAST.CDS.441 or ERR1022292.contigs.RAST.CDS.48 or ERR1022292.contigs.RAST.CDS.1549 or ERR1022292.contigs.RAST.CDS.1510 or ERR1022292.contigs.RAST.CDS.487 or ERR1022292.contigs.RAST.CDS.484 or ERR1022292.contigs.RAST.CDS.1509)

12. L-alanyl-L-leucine transport via ABC system (ALALEUabc)
   L-alanyl-L-leucine [extracellular space] + ATP [cytosol] + H2O [cytosol] → ADP [cytosol] + L-alanyl-L-leucine [cytosol] + H+ [cytosol] + phosphate [cytosol]
   Genes: (ERR1022292.contigs.RAST.CDS.488 or ERR1022292.contigs.RAST.CDS.445 or ERR1022292.contigs.RAST.CDS.480) or (ERR1022292.contigs.RAST.CDS.482 or ERR1022292.contigs.RAST.CDS.443 or ERR1022292.contigs.RAST.CDS.490) or (ERR1022292.contigs.RAST.CDS.481 or ERR1022292.contigs.RAST.CDS.489 or ERR1022292.contigs.RAST.CDS.444) or ERR1022292.contigs.RAST.CDS.5552 or (ERR1022292.contigs.RAST.CDS.441 or ERR1022292.contigs.RAST.CDS.48 or ERR1022292.contigs.RAST.CDS.1549 or ERR1022292.contigs.RAST.CDS.487 or ERR1022292.contigs.RAST.CDS.1510 or ERR1022292.contigs.RAST.CDS.484 or ERR1022292.contigs.RAST.CDS.1509)

13. L-alanyl-L-threonine transport via ABC system (ALATHRabc)
   L-alanyl-L-threonine [extracellular space] + ATP [cytosol] + H2O [cytosol] → ADP [cytosol] + L-alanyl-L-threonine [cytosol] + H+ [cytosol] + phosphate [cytosol]
   Genes: (ERR1022292.contigs.RAST.CDS.480 or ERR1022292.contigs.RAST.CDS.445 or ERR1022292.contigs.RAST.CDS.488) or (ERR1022292.contigs.RAST.CDS.482 or ERR1022292.contigs.RAST.CDS.490 or ERR1022292.contigs.RAST.CDS.443) or (ERR1022292.contigs.RAST.CDS.481 or ERR1022292.contigs.RAST.CDS.489 or ERR1022292.contigs.RAST.CDS.444) or ERR1022292.contigs.RAST.CDS.5552 or (ERR1022292.contigs.RAST.CDS.1509 or ERR1022292.contigs.RAST.CDS.484 or ERR1022292.contigs.RAST.CDS.1549 or ERR1022292.contigs.RAST.CDS.487 or ERR1022292.contigs.RAST.CDS.1510 or ERR1022292.contigs.RAST.CDS.48 or ERR1022292.contigs.RAST.CDS.441)

14. L-Alanine Reversible Transport via Proton Symport (ALAt2r)
   L-alanine [extracellular space] + H+ [extracellular space] ⇌ L-alanine [cytosol] + H+ [cytosol]

15. arbutin transport via PEP:Pyr PTS (ARBTpts)
   Arbutin [extracellular space] + Phosphoenolpyruvate [cytosol] → Arbutin 6-phosphate [cytosol] + Pyruvate [cytosol]
   Genes: (ERR1022292.contigs.RAST.CDS.992 or ERR1022292.contigs.RAST.CDS.1220) and ERR1022292.contigs.RAST.CDS.5176 and ERR1022292.contigs.RAST.CDS.5176 and unknown gene and ERR1022292.contigs.RAST.CDS.5176

16. L-arabinose transport via ABC system (ARBabc), EC 3.6.3.17
   L-arabinose [extracellular space] + ATP [cytosol] + H2O [cytosol] → ADP [cytosol] + L-arabinose [cytosol] + H+ [cytosol] + phosphate [cytosol]
   Genes: ((ERR1022292.contigs.RAST.CDS.2193 or ERR1022292.contigs.RAST.CDS.2226 or ERR1022292.contigs.RAST.CDS.4480) and (ERR1022292.contigs.RAST.CDS.2227 or ERR1022292.contigs.RAST.CDS.4479) and (ERR1022292.contigs.RAST.CDS.4478 or ERR1022292.contigs.RAST.CDS.2228)) or (ERR1022292.contigs.RAST.CDS.2434 or ERR1022292.contigs.RAST.CDS.1335) or (unknown gene and ERR1022292.contigs.RAST.CDS.4677 and ERR1022292.contigs.RAST.CDS.3665)

17. L-arganine reversible transport via proton symport (ARGt2r)
   L-arginine [extracellular space] + H+ [extracellular space] ⇌ L-arginine [cytosol] + H+ [cytosol]

18. L-asparagine reversible transport via proton symport (ASNt2r)
   L-asparagine [extracellular space] + H+ [extracellular space] ⇌ L-asparagine [cytosol] + H+ [cytosol]

19. L-aspartate reversible transport via proton symport (ASPt2r)
   L-aspartate [extracellular space] + H+ [extracellular space] ⇌ L-aspartate [cytosol] + H+ [cytosol]

20. Biotin transport via ABC system (BTNabc)
   ATP [cytosol] + Biotin [extracellular space] + H2O [cytosol] → ADP [cytosol] + Biotin [cytosol] + H+ [cytosol] + phosphate [cytosol]
   Genes: ERR1022292.contigs.RAST.CDS.1452 or ERR1022292.contigs.RAST.CDS.3594

21. Butyrate Transport via Proton Symport, Reversible (BUTt2r)
   Butyrate [extracellular space] + H+ [extracellular space] ⇌ Butyrate [cytosol] + H+ [cytosol]

22. Calcium transport via proton antiport, irreversible (CAt4i)
   calcium(2+) [extracellular space] + H+ [cytosol] → calcium(2+) [cytosol] + H+ [extracellular space]

23. Cob(1)alamin transport via ABC system (CBL1abc), EC 3.6.3.33
   ATP [cytosol] + Cob(I)alamin [extracellular space] + H2O [cytosol] → ADP [cytosol] + Cob(I)alamin [cytosol] + H+ [cytosol] + phosphate [cytosol]
   Genes: unknown gene and (ERR1022292.contigs.RAST.CDS.2594 or ERR1022292.contigs.RAST.CDS.1279) and ERR1022292.contigs.RAST.CDS.1280 and ERR1022292.contigs.RAST.CDS.1278

24. Cob(II)alamin transport via ABC system (CBL2abc)
   ATP [cytosol] + Cob(II)alamin [extracellular space] + H2O [cytosol] → ADP [cytosol] + Cob(II)alamin [cytosol] + H+ [cytosol] + phosphate [cytosol]
   Genes: (ERR1022292.contigs.RAST.CDS.2594 or ERR1022292.contigs.RAST.CDS.1279) and ERR1022292.contigs.RAST.CDS.1278 and ERR1022292.contigs.RAST.CDS.1280

25. cadmium transport out via ABC system (CD2abc1), EC 3.6.3.3, 3.6.3.46
   ATP [cytosol] + Cadmium [cytosol] + H2O [cytosol] → ADP [cytosol] + Cadmium [extracellular space] + H+ [cytosol] + phosphate [cytosol]
   Genes: ERR1022292.contigs.RAST.CDS.2701 or ERR1022292.contigs.RAST.CDS.4270 or ERR1022292.contigs.RAST.CDS.604 or ERR1022292.contigs.RAST.CDS.5902 or ERR1022292.contigs.RAST.CDS.5903 or ERR1022292.contigs.RAST.CDS.1567 or ERR1022292.contigs.RAST.CDS.4778 or ERR1022292.contigs.RAST.CDS.5904 or ERR1022292.contigs.RAST.CDS.406 or ERR1022292.contigs.RAST.CDS.4494

26. cadmium transport out via antiport, reversible (CD2t6r)
   Cadmium [cytosol] + H+ [extracellular space] + potassium [extracellular space] ⇌ Cadmium [extracellular space] + H+ [cytosol] + potassium [cytosol]
   Genes: ERR1022292.contigs.RAST.CDS.4322

27. potassium transport via uniport reversible (facilitated diffusion) (Kt1r)
   potassium [extracellular space] ⇌ potassium [cytosol]

28. potassium proton antiporter irreversible (Kt3)
   H+ [extracellular space] + potassium [cytosol] → H+ [cytosol] + potassium [extracellular space]
   Genes: (ERR1022292.contigs.RAST.CDS.3706 or ERR1022292.contigs.RAST.CDS.311) or ERR1022292.contigs.RAST.CDS.5588 or (ERR1022292.contigs.RAST.CDS.5589 or ERR1022292.contigs.RAST.CDS.312 or ERR1022292.contigs.RAST.CDS.3705)

29. Zinc transport out via antiport (ZN2t4)
   H+ [extracellular space] + potassium [extracellular space] + Zinc [cytosol] ⇌ H+ [cytosol] + potassium [cytosol] + Zinc [extracellular space]
   Genes: ERR1022292.contigs.RAST.CDS.4322

30. zinc transport via ABC system (ZNabc), EC 3.6.3.5
   ATP [cytosol] + H2O [cytosol] + Zinc [extracellular space] → ADP [cytosol] + H+ [cytosol] + phosphate [cytosol] + Zinc [cytosol]
   Genes: ERR1022292.contigs.RAST.CDS.5487 and ERR1022292.contigs.RAST.CDS.5488 and ERR1022292.contigs.RAST.CDS.5486

31. cellobiose transport via PEPPyr PTS (CELBpts)
   cellobiose [extracellular space] + Phosphoenolpyruvate [cytosol] → 6-Phospho-beta-D-glucosyl-(1,4)-D-glucose [cytosol] + Pyruvate [cytosol]
   Genes: ((ERR1022292.contigs.RAST.CDS.1341 or ERR1022292.contigs.RAST.CDS.1578 or ERR1022292.contigs.RAST.CDS.882 or ERR1022292.contigs.RAST.CDS.359 or ERR1022292.contigs.RAST.CDS.5871 or ERR1022292.contigs.RAST.CDS.2184 or ERR1022292.contigs.RAST.CDS.542 or ERR1022292.contigs.RAST.CDS.2312 or ERR1022292.contigs.RAST.CDS.5415 or ERR1022292.contigs.RAST.CDS.754) and (ERR1022292.contigs.RAST.CDS.1577 or ERR1022292.contigs.RAST.CDS.783 or ERR1022292.contigs.RAST.CDS.361 or ERR1022292.contigs.RAST.CDS.363)) or (ERR1022292.contigs.RAST.CDS.4951 or ERR1022292.contigs.RAST.CDS.5534 or ERR1022292.contigs.RAST.CDS.360 or ERR1022292.contigs.RAST.CDS.5516 or ERR1022292.contigs.RAST.CDS.5533 or ERR1022292.contigs.RAST.CDS.5858 or ERR1022292.contigs.RAST.CDS.883 or ERR1022292.contigs.RAST.CDS.5525)

32. L-cysteinylglycine transport via ABC system (CGLYabc)
   ATP [cytosol] + L-cysteinylglycine [extracellular space] + H2O [cytosol] → ADP [cytosol] + L-cysteinylglycine [cytosol] + H+ [cytosol] + phosphate [cytosol]
   Genes: (ERR1022292.contigs.RAST.CDS.480 or ERR1022292.contigs.RAST.CDS.445 or ERR1022292.contigs.RAST.CDS.488) or (ERR1022292.contigs.RAST.CDS.490 or ERR1022292.contigs.RAST.CDS.443 or ERR1022292.contigs.RAST.CDS.482) or (ERR1022292.contigs.RAST.CDS.481 or ERR1022292.contigs.RAST.CDS.444 or ERR1022292.contigs.RAST.CDS.489) or ERR1022292.contigs.RAST.CDS.5552 or (ERR1022292.contigs.RAST.CDS.48 or ERR1022292.contigs.RAST.CDS.441 or ERR1022292.contigs.RAST.CDS.1549 or ERR1022292.contigs.RAST.CDS.1510 or ERR1022292.contigs.RAST.CDS.487 or ERR1022292.contigs.RAST.CDS.484 or ERR1022292.contigs.RAST.CDS.1509)

33. CO2 Transporter via Diffusion (CO2t)
   CO2 [extracellular space] ⇌ CO2 [cytosol]

34. cobalt transport in/out via permease (no H+) (COBALTt5)
   Co2+ [cytosol] ⇌ Co2+ [extracellular space]
   Genes: ERR1022292.contigs.RAST.CDS.5572

35. chromate transport out via proton antiport (CRO4t3)
   chromate [cytosol] + H+ [extracellular space] ⇌ chromate [extracellular space] + H+ [cytosol]
   Genes: ERR1022292.contigs.RAST.CDS.207 or ERR1022292.contigs.RAST.CDS.1460 or ERR1022292.contigs.RAST.CDS.1461 or ERR1022292.contigs.RAST.CDS.3700 or ERR1022292.contigs.RAST.CDS.3701

36. L-cysteine reversible transport via proton symport (CYSt2r)
   L-cysteine [extracellular space] + H+ [extracellular space] ⇌ L-cysteine [cytosol] + H+ [cytosol]

37. M-diaminopimelic acid ABC transport (DAPabc)
   meso-2,6-Diaminoheptanedioate [extracellular space] + ATP [cytosol] + H2O [cytosol] → meso-2,6-Diaminoheptanedioate [cytosol] + ADP [cytosol] + H+ [cytosol] + phosphate [cytosol]

38. Dextrin uptake via ABC transporter (DEXTRINabc)
   ATP [cytosol] + Dextrin [extracellular space] + H2O [cytosol] → ADP [cytosol] + Dextrin [cytosol] + H+ [cytosol] + phosphate [cytosol]

39. Deoxyribose transport via ABC system (DRIBabc)
   ATP [cytosol] + 2-deoxy-D-ribose [extracellular space] + H2O [cytosol] → ADP [cytosol] + 2-deoxy-D-ribose [cytosol] + H+ [cytosol] + phosphate [cytosol]
   Genes: unknown gene and (ERR1022292.contigs.RAST.CDS.5051 or ERR1022292.contigs.RAST.CDS.4484 or ERR1022292.contigs.RAST.CDS.1019 or ERR1022292.contigs.RAST.CDS.1021 or ERR1022292.contigs.RAST.CDS.4403) and unknown genes

40. D-Lactate Transport via Proton Symport (D_LACt2)
   H+ [extracellular space] + D-lactate [extracellular space] ⇌ H+ [cytosol] + D-lactate [cytosol]

41. ethanol reversible transport via proton symport (ETOHt2r)
   Ethanol [extracellular space] + H+ [extracellular space] ⇌ Ethanol [cytosol] + H+ [cytosol]

42. iron (II) transport via ABC system (FE2abc)
   ATP [cytosol] + Fe2+ [extracellular space] + H2O [cytosol] → ADP [cytosol] + Fe2+ [cytosol] + H+ [cytosol] + phosphate [cytosol]
   Genes: ERR1022292.contigs.RAST.CDS.5401 or ERR1022292.contigs.RAST.CDS.2283 or ERR1022292.contigs.RAST.CDS.1573 or ERR1022292.contigs.RAST.CDS.5385

43. iron (III) transport via ABC system (FE3abc), EC 3.6.3.30
   ATP [cytosol] + Fe3+ [extracellular space] + H2O [cytosol] → ADP [cytosol] + Fe3+ [cytosol] + H+ [cytosol] + phosphate [cytosol]

44. Folate Transport via Proton Symport (FOLt)
   Folate [extracellular space] + H+ [extracellular space] ⇌ Folate [cytosol] + H+ [cytosol]

45. formate transport via diffusion (FORt)
   Formate [extracellular space] ⇌ Formate [cytosol]

46. D-fructose transport via PEP:Pyr PTS (FRUpts)
   D-Fructose [extracellular space] + Phosphoenolpyruvate [cytosol] → D-Fructose 1-phosphate [cytosol] + Pyruvate [cytosol]
   Genes: (ERR1022292.contigs.RAST.CDS.5440 or ERR1022292.contigs.RAST.CDS.588 or ERR1022292.contigs.RAST.CDS.5437 or ERR1022292.contigs.RAST.CDS.35) and unknown gene and (ERR1022292.contigs.RAST.CDS.35 or ERR1022292.contigs.RAST.CDS.5440 or ERR1022292.contigs.RAST.CDS.5437 or ERR1022292.contigs.RAST.CDS.588) and (ERR1022292.contigs.RAST.CDS.1220 or ERR1022292.contigs.RAST.CDS.992) and (ERR1022292.contigs.RAST.CDS.35 or ERR1022292.contigs.RAST.CDS.5440 or ERR1022292.contigs.RAST.CDS.588 or ERR1022292.contigs.RAST.CDS.5437)

47. Transport of D-Fructose via Uniport (FRUt1r)
   D-Fructose [extracellular space] ⇌ D-Fructose [cytosol]

48. fumarate reversible transport via symport (FUMt2r)
   Fumarate [extracellular space] + H+ [extracellular space] ⇌ Fumarate [cytosol] + H+ [cytosol]
   Genes: ERR1022292.contigs.RAST.CDS.4698 or ERR1022292.contigs.RAST.CDS.2004 or ERR1022292.contigs.RAST.CDS.4692

49. Galactitol transport via PEP:Pyr PTS (GALTpts)
   galactitol [extracellular space] + Phosphoenolpyruvate [cytosol] → Galactitol 1-phosphate [cytosol] + Pyruvate [cytosol]
   Genes: unknown gene and (ERR1022292.contigs.RAST.CDS.992 or ERR1022292.contigs.RAST.CDS.1220) and unknown genes

50. D-galactose transport via ABC system (GALabc), EC 3.6.3.17
   ATP [cytosol] + D-Galactose [extracellular space] + H2O [cytosol] → ADP [cytosol] + D-Galactose [cytosol] + H+ [cytosol] + phosphate [cytosol]
   Genes: (ERR1022292.contigs.RAST.CDS.1020 or ERR1022292.contigs.RAST.CDS.4404) and (ERR1022292.contigs.RAST.CDS.4398 or ERR1022292.contigs.RAST.CDS.800 or ERR1022292.contigs.RAST.CDS.4405) and unknown gene

51. D-glucosamine transport via PEP:Pyr PTS (GAMpts)
   D-Glucosamine [extracellular space] + Phosphoenolpyruvate [cytosol] → D-Glucosamine 6-phosphate [cytosol] + Pyruvate [cytosol]
   Genes: unknown gene and (ERR1022292.contigs.RAST.CDS.1220 or ERR1022292.contigs.RAST.CDS.992)

52. D-glucose transport via ABC system (GLCabc), EC 3.6.3.17
   ATP [cytosol] + D-glucose [extracellular space] + H2O [cytosol] → ADP [cytosol] + D-glucose [cytosol] + H+ [cytosol] + phosphate [cytosol]
   Genes: ((ERR1022292.contigs.RAST.CDS.2228 or ERR1022292.contigs.RAST.CDS.4478) and (ERR1022292.contigs.RAST.CDS.2227 or ERR1022292.contigs.RAST.CDS.4479) and (ERR1022292.contigs.RAST.CDS.2226 or ERR1022292.contigs.RAST.CDS.2193 or ERR1022292.contigs.RAST.CDS.4480)) or (ERR1022292.contigs.RAST.CDS.2434 or ERR1022292.contigs.RAST.CDS.1335)

53. D-glucose transport via PEP:Pyr PTS (GLCpts)
   D-glucose [extracellular space] + Phosphoenolpyruvate [cytosol] → D-Glucose 6-phosphate [cytosol] + Pyruvate [cytosol]
   Genes: (unknown gene and (ERR1022292.contigs.RAST.CDS.992 or ERR1022292.contigs.RAST.CDS.1220) and unknown genes or ((ERR1022292.contigs.RAST.CDS.2171 or ERR1022292.contigs.RAST.CDS.3461) and (ERR1022292.contigs.RAST.CDS.2171 or ERR1022292.contigs.RAST.CDS.3461))

54. L-glutamine transport via ABC system (GLNabc), EC 3.6.3.21
   ATP [cytosol] + L-glutamine [extracellular space] + H2O [cytosol] → ADP [cytosol] + L-glutamine [cytosol] + H+ [cytosol] + phosphate [cytosol]
   Genes: unknown gene and (ERR1022292.contigs.RAST.CDS.3066 or ERR1022292.contigs.RAST.CDS.3744) and unknown gene

55. L-glutamate transport via proton symport, reversible (GLUt2r)
   L-glutamate [extracellular space] + H+ [extracellular space] ⇌ L-glutamate [cytosol] + H+ [cytosol]

56. Glycyl-L-asparagine transport via ABC system (GLYASNabc)
   ATP [cytosol] + Glycyl-L-asparagine [extracellular space] + H2O [cytosol] → ADP [cytosol] + Glycyl-L-asparagine [cytosol] + H+ [cytosol] + phosphate [cytosol]
   Genes: (ERR1022292.contigs.RAST.CDS.445 or ERR1022292.contigs.RAST.CDS.480 or ERR1022292.contigs.RAST.CDS.488) or (ERR1022292.contigs.RAST.CDS.490 or ERR1022292.contigs.RAST.CDS.443 or ERR1022292.contigs.RAST.CDS.482) or (ERR1022292.contigs.RAST.CDS.444 or ERR1022292.contigs.RAST.CDS.489 or ERR1022292.contigs.RAST.CDS.481) or ERR1022292.contigs.RAST.CDS.5552 or (ERR1022292.contigs.RAST.CDS.484 or ERR1022292.contigs.RAST.CDS.1509 or ERR1022292.contigs.RAST.CDS.441 or ERR1022292.contigs.RAST.CDS.48 or ERR1022292.contigs.RAST.CDS.1510 or ERR1022292.contigs.RAST.CDS.487 or ERR1022292.contigs.RAST.CDS.1549)

57. Glycyl-L-aspartate transport via ABC system (GLYASPabc)
   ATP [cytosol] + Glycyl-L-aspartate [extracellular space] + H2O [cytosol] → ADP [cytosol] + Glycyl-L-aspartate [cytosol] + H+ [cytosol] + phosphate [cytosol]
   Genes: (ERR1022292.contigs.RAST.CDS.480 or ERR1022292.contigs.RAST.CDS.445 or ERR1022292.contigs.RAST.CDS.488) or (ERR1022292.contigs.RAST.CDS.482 or ERR1022292.contigs.RAST.CDS.443 or ERR1022292.contigs.RAST.CDS.490) or (ERR1022292.contigs.RAST.CDS.444 or ERR1022292.contigs.RAST.CDS.489 or ERR1022292.contigs.RAST.CDS.481) or ERR1022292.contigs.RAST.CDS.5552 or (ERR1022292.contigs.RAST.CDS.48 or ERR1022292.contigs.RAST.CDS.441 or ERR1022292.contigs.RAST.CDS.487 or ERR1022292.contigs.RAST.CDS.1510 or ERR1022292.contigs.RAST.CDS.1549 or ERR1022292.contigs.RAST.CDS.484 or ERR1022292.contigs.RAST.CDS.1509)

58. sn-Glycerol 3-phosphate transport via ABC system (GLYC3Pabc), EC 3.6.3.20
   ATP [cytosol] + Glycerol 3-phosphate [extracellular space] + H2O [cytosol] → ADP [cytosol] + Glycerol 3-phosphate [cytosol] + H+ [cytosol] + phosphate [cytosol]
   Genes: ERR1022292.contigs.RAST.CDS.1332 or ERR1022292.contigs.RAST.CDS.1333 or ERR1022292.contigs.RAST.CDS.1334

59. Gly-Cys ABC transporter (GLYCYSabc)
   ATP [cytosol] + Gly-Cys [extracellular space] + H2O [cytosol] → ADP [cytosol] + Gly-Cys [cytosol] + H+ [cytosol] + phosphate [cytosol]
   Genes: (ERR1022292.contigs.RAST.CDS.488 or ERR1022292.contigs.RAST.CDS.480 or ERR1022292.contigs.RAST.CDS.445) or (ERR1022292.contigs.RAST.CDS.490 or ERR1022292.contigs.RAST.CDS.443 or ERR1022292.contigs.RAST.CDS.482) or (ERR1022292.contigs.RAST.CDS.481 or ERR1022292.contigs.RAST.CDS.489 or ERR1022292.contigs.RAST.CDS.444) or ERR1022292.contigs.RAST.CDS.5552 or (ERR1022292.contigs.RAST.CDS.441 or ERR1022292.contigs.RAST.CDS.48 or ERR1022292.contigs.RAST.CDS.1549 or ERR1022292.contigs.RAST.CDS.1510 or ERR1022292.contigs.RAST.CDS.487 or ERR1022292.contigs.RAST.CDS.484 or ERR1022292.contigs.RAST.CDS.1509)

60. Glycerol Transport via Channel (GLYCt)
   Glycerol [cytosol] ⇌ Glycerol [extracellular space]
   Genes: ERR1022292.contigs.RAST.CDS.1647

61. Glycyl-L-glutamine transport via ABC system (GLYGLNabc)
   ATP [cytosol] + Glycyl-L-glutamine [extracellular space] + H2O [cytosol] → ADP [cytosol] + Glycyl-L-glutamine [cytosol] + H+ [cytosol] + phosphate [cytosol]
   Genes: (ERR1022292.contigs.RAST.CDS.488 or ERR1022292.contigs.RAST.CDS.445 or ERR1022292.contigs.RAST.CDS.480) or (ERR1022292.contigs.RAST.CDS.490 or ERR1022292.contigs.RAST.CDS.443 or ERR1022292.contigs.RAST.CDS.482) or (ERR1022292.contigs.RAST.CDS.489 or ERR1022292.contigs.RAST.CDS.444 or ERR1022292.contigs.RAST.CDS.481) or ERR1022292.contigs.RAST.CDS.5552 or (ERR1022292.contigs.RAST.CDS.484 or ERR1022292.contigs.RAST.CDS.1509 or ERR1022292.contigs.RAST.CDS.48 or ERR1022292.contigs.RAST.CDS.441 or ERR1022292.contigs.RAST.CDS.1549 or ERR1022292.contigs.RAST.CDS.1510 or ERR1022292.contigs.RAST.CDS.487)

62. Glycyl-L-glutamate transport via ABC system (GLYGLUabc)
   ATP [cytosol] + Glycyl-L-glutamate [extracellular space] + H2O [cytosol] → ADP [cytosol] + Glycyl-L-glutamate [cytosol] + H+ [cytosol] + phosphate [cytosol]
   Genes: (ERR1022292.contigs.RAST.CDS.480 or ERR1022292.contigs.RAST.CDS.445 or ERR1022292.contigs.RAST.CDS.488) or (ERR1022292.contigs.RAST.CDS.482 or ERR1022292.contigs.RAST.CDS.490 or ERR1022292.contigs.RAST.CDS.443) or (ERR1022292.contigs.RAST.CDS.481 or ERR1022292.contigs.RAST.CDS.444 or ERR1022292.contigs.RAST.CDS.489) or ERR1022292.contigs.RAST.CDS.5552 or (ERR1022292.contigs.RAST.CDS.1509 or ERR1022292.contigs.RAST.CDS.484 or ERR1022292.contigs.RAST.CDS.487 or ERR1022292.contigs.RAST.CDS.1510 or ERR1022292.contigs.RAST.CDS.1549 or ERR1022292.contigs.RAST.CDS.441 or ERR1022292.contigs.RAST.CDS.48)

63. Transport of Glycylleucine by the Apical Pept1 Amino Acid Transporters (GLYLEUPEPT1tc)
   Glycylleucine [extracellular space] + H+ [extracellular space] → Glycylleucine [cytosol] + H+ [cytosol]
   Genes: (ERR1022292.contigs.RAST.CDS.445 or ERR1022292.contigs.RAST.CDS.480 or ERR1022292.contigs.RAST.CDS.488) or (ERR1022292.contigs.RAST.CDS.443 or ERR1022292.contigs.RAST.CDS.490 or ERR1022292.contigs.RAST.CDS.482) or (ERR1022292.contigs.RAST.CDS.489 or ERR1022292.contigs.RAST.CDS.444 or ERR1022292.contigs.RAST.CDS.481) or ERR1022292.contigs.RAST.CDS.5552 or (ERR1022292.contigs.RAST.CDS.1509 or ERR1022292.contigs.RAST.CDS.484 or ERR1022292.contigs.RAST.CDS.1510 or ERR1022292.contigs.RAST.CDS.487 or ERR1022292.contigs.RAST.CDS.1549 or ERR1022292.contigs.RAST.CDS.441 or ERR1022292.contigs.RAST.CDS.48)

64. Glycyl-L-methionine transport via ABC system (GLYMETabc)
   ATP [cytosol] + Glycyl-L-methionine [extracellular space] + H2O [cytosol] → ADP [cytosol] + Glycyl-L-methionine [cytosol] + H+ [cytosol] + phosphate [cytosol]
   Genes: (ERR1022292.contigs.RAST.CDS.480 or ERR1022292.contigs.RAST.CDS.445 or ERR1022292.contigs.RAST.CDS.488) or (ERR1022292.contigs.RAST.CDS.482 or ERR1022292.contigs.RAST.CDS.443 or ERR1022292.contigs.RAST.CDS.490) or (ERR1022292.contigs.RAST.CDS.444 or ERR1022292.contigs.RAST.CDS.489 or ERR1022292.contigs.RAST.CDS.481) or ERR1022292.contigs.RAST.CDS.5552 or (ERR1022292.contigs.RAST.CDS.48 or ERR1022292.contigs.RAST.CDS.441 or ERR1022292.contigs.RAST.CDS.1549 or ERR1022292.contigs.RAST.CDS.1510 or ERR1022292.contigs.RAST.CDS.487 or ERR1022292.contigs.RAST.CDS.484 or ERR1022292.contigs.RAST.CDS.1509)